UMP biosynthesis via salvage pathway in Ornithinimicrobium cerasi

Class: Pyrimidine metabolism. Proteins placed by automatic annotation (unreviewed entries).

Sub-pathway: UMP from uracil
Step 1 of 1: uracil phosphoribosyltransferase (EC 2.4.2.9). Genes: upp (SAMN05421879_1092, A0A285VRW6)
  UMP + diphosphate = 5-phospho-alpha-D-ribose 1-diphosphate + uracil [RHEA:13017]
